Lipid metabolism > glycerolipid biosynthesis > phosphatidylcholine > phospho-base N-methyltransferase
Malus domestica, MapMan bin assignment (PLAZA 5.0)

Identifier: 5.2.5.1
Parent bin: Lipid metabolism > glycerolipid biosynthesis > phosphatidylcholine

Genes assigned to this bin (2):
- MD06G1226700
- MD14G1236000
